Organism: Oryza sativa ssp. japonica
Source: MapMan bin assignment (PLAZA 5.0)

Genes assigned to this bin (1):
- LOC107276918 (syntaxin-111-like)

MapMan bin: Cell cycle organisation > cytokinesis > cell-plate formation > SNARE cell-plate vesicle fusion complex > Qa-SNARE component KNOLLE
Identifier: 13.4.2.3.1
Parent bin: Cell cycle organisation > cytokinesis > cell-plate formation > SNARE cell-plate vesicle fusion complex
